Exopolysaccharide biosynthesis - Salicibibacter cibi
KEGG pathway scib00543
Organism: Salicibibacter cibi (Prokaryotes > Bacteria > Bacilli > Salicibibacter)
Projected from a reference pathway through KEGG orthologs, so not all of it need apply to this organism.
Class: Metabolism > Glycan biosynthesis and metabolism

## Genes
* cysE (HUG20_00695): serine O-acetyltransferase [K00640; EC 2.3.1.30]
